One subsystem of EMBL GEMs Halomonas halocynthiae DSM 14573, a genome-scale metabolic model of Halomonas halocynthiae DSM 14573: 174 reactions and 23 genes.
The model file names no subsystems; reactions are grouped by the subsystem or pathway that their identifiers have in BiGG, VMH, KEGG or MetaCyc, so a group may be only a fragment of its pathway.

reaction | equation | compartment | EC | gene rule | PMID
Acyl-(acyl carrier protein):phosphate acyltransferase (C12:0) | Dodecanoyl-ACP (n-C12:0ACP) + H+ + Phosphate → Acyl carrier protein + Dodecanoly-phosphate (n-C12:0) | cytosol | - | WP_027966559.1 and WP_027966562.1 | -
Acyl-phosphate:glycerol-3-phosphate acyltransferase (C12:0) | Dodecanoly-phosphate (n-C12:0) + Glycerol 3-phosphate → 1-dodecanoyl-sn-glycerol 3-phosphate + H+ + Phosphate | cytosol | - | WP_035572574.1 | -
1-tetradecanoyl-sn-glycerol 3-phosphate O-acyltransferase (n-C12:0) | 1-dodecanoyl-sn-glycerol 3-phosphate + Dodecanoyl-ACP (n-C12:0ACP) → Acyl carrier protein + 1,2-didodecanoyl-sn-glycerol 3-phosphate | cytosol | 2.3.1.51 | WP_027966137.1 or WP_051234005.1 | -
CDP-diacylglycerol synthetase (n-C12:0) | CTP + H+ + 1,2-didodecanoyl-sn-glycerol 3-phosphate → CDP-1,2-didodecanoylglycerol + Diphosphate | cytosol | 2.7.7.41 | WP_027965898.1 or WP_027966377.1 | -
Phosphatidylglycerol synthase (n-C12:0) | CDP-1,2-didodecanoylglycerol + Glycerol 3-phosphate → CMP + H+ + Phosphatidylglycerophosphate (didodecanoyl, n-C12:0) | cytosol | 2.7.8.5 | WP_027966641.1 | -
Phosphatidylglycerol phosphate phosphatase (n-C14:0) | H2O + Phosphatidylglycerophosphate (didodecanoyl, n-C12:0) → Phosphatidylglycerol (didodecanoyl, n-C12:0) + Phosphate | cytosol | 3.1.3.27 | WP_027967124.1 | -
Phosphatidylserine syntase (n-C12:0) | CDP-1,2-didodecanoylglycerol + L-Serine → CMP + H+ + Phosphatidylserine (didodecanoyl, n-C12:0) | cytosol | 2.7.8.8 | WP_027966182.1 | -
Phosphatidylserine decarboxylase (n-C12:0) | H+ + Phosphatidylserine (didodecanoyl, n-C12:0) → CO2 + Phosphatidylethanolamine (didodecanoyl, n-C12:0) | cytosol | 4.1.1.65 | WP_027966437.1 | -
Phosphatidate phosphatase (n-C12:0) | H2O + 1,2-didodecanoyl-sn-glycerol 3-phosphate → 1,2-Diacyl-sn-glycerol (didodecanoyl, n-C12:0) + Phosphate | cytosol | - | - | -
Diacylglycerol kinase (n-C12:0) | 1,2-Diacyl-sn-glycerol (didodecanoyl, n-C12:0) + ATP → ADP + H+ + 1,2-didodecanoyl-sn-glycerol 3-phosphate | cytosol | - | WP_027965770.1 or WP_035572536.1 | -
Acylphosphatase (C12:0) | Dodecanoly-phosphate (n-C12:0) + H2O → Dodecanoate (n-C12:0) + 2 H+ + Phosphate | cytosol | - | WP_027966906.1 | -
2-acyl-glycerophospho-ethanolamine acyltransferase (n-C12:0) | 2-Acyl-sn-glycero-3-phosphoethanolamine (n-C12:0) + ATP + Dodecanoate (n-C12:0) → AMP + Phosphatidylethanolamine (didodecanoyl, n-C12:0) + Diphosphate | cytosol | - | WP_084155887.1 | -
2-acyl-glycerophospho-glycerol acyltransferase (n-C12:0) | 2-Acyl-sn-glycero-3-phosphoglycerol (n-C12:0) + ATP + Dodecanoate (n-C12:0) → AMP + Phosphatidylglycerol (didodecanoyl, n-C12:0) + Diphosphate | cytosol | - | WP_084155887.1 | -
Acyl-(acyl carrier protein):phosphate acyltransferase (C14:0) | H+ + Myristoyl-ACP (n-C14:0ACP) + Phosphate → Acyl carrier protein + Tetradecanoyl-phosphate (n-C14:0) | cytosol | - | WP_027966559.1 and WP_027966562.1 | -
Acyl-phosphate:glycerol-3-phosphate acyltransferase (C14:0) | Glycerol 3-phosphate + Tetradecanoyl-phosphate (n-C14:0) → 1-tetradecanoyl-sn-glycerol 3-phosphate + H+ + Phosphate | cytosol | - | WP_035572574.1 | -
1-tetradecanoyl-sn-glycerol 3-phosphate O-acyltransferase (n-C14:0) | 1-tetradecanoyl-sn-glycerol 3-phosphate + Myristoyl-ACP (n-C14:0ACP) → Acyl carrier protein + 1,2-ditetradecanoyl-sn-glycerol 3-phosphate | cytosol | 2.3.1.51 | WP_027966137.1 | -
CDP-diacylglycerol synthetase (n-C14:0) | CTP + H+ + 1,2-ditetradecanoyl-sn-glycerol 3-phosphate → CDP-1,2-ditetradecanoylglycerol + Diphosphate | cytosol | 2.7.7.41 | WP_027966377.1 | -
Phosphatidylglycerol synthase (n-C14:0) | CDP-1,2-ditetradecanoylglycerol + Glycerol 3-phosphate → CMP + H+ + Phosphatidylglycerophosphate (ditetradecanoyl, n-C14:0) | cytosol | - | WP_027966641.1 | -
Phosphatidylglycerol phosphate phosphatase (n-C14:0) | H2O + Phosphatidylglycerophosphate (ditetradecanoyl, n-C14:0) → Phosphatidylglycerol (ditetradecanoyl, n-C14:0) + Phosphate | cytosol | - | WP_027967124.1 | -
Phosphatidylserine syntase (n-C14:0) | CDP-1,2-ditetradecanoylglycerol + L-Serine → CMP + H+ + Phosphatidylserine (ditetradecanoyl, n-C14:0) | cytosol | - | - | -
Phosphatidylserine decarboxylase (n-C14:0) | H+ + Phosphatidylserine (ditetradecanoyl, n-C14:0) → CO2 + Phosphatidylethanolamine (ditetradecanoyl, n-C14:0) | cytosol | - | - | -
Phosphatidate phosphatase (n-C14:0) | H2O + 1,2-ditetradecanoyl-sn-glycerol 3-phosphate → 1,2-Diacyl-sn-glycerol (ditetradecanoyl, n-C14:0) + Phosphate | cytosol | - | - | -
Diacylglycerol kinase (n-C14:0) | 1,2-Diacyl-sn-glycerol (ditetradecanoyl, n-C14:0) + ATP → ADP + H+ + 1,2-ditetradecanoyl-sn-glycerol 3-phosphate | cytosol | - | WP_027965770.1 or WP_035572536.1 | -
Acylphosphatase (C14:0) | H2O + Tetradecanoyl-phosphate (n-C14:0) → 2 H+ + Phosphate + Tetradecanoate (n-C14:0) | cytosol | - | WP_027966906.1 | -
2-acyl-glycerophospho-ethanolamine acyltransferase (n-C14:0) | 2-Acyl-sn-glycero-3-phosphoethanolamine (n-C14:0) + ATP + Tetradecanoate (n-C14:0) → AMP + Phosphatidylethanolamine (ditetradecanoyl, n-C14:0) + Diphosphate | cytosol | - | WP_084155887.1 | -
2-acyl-glycerophospho-glycerol acyltransferase (n-C14:0) | 2-Acyl-sn-glycero-3-phosphoglycerol (n-C14:0) + ATP + Tetradecanoate (n-C14:0) → AMP + Phosphatidylglycerol (ditetradecanoyl, n-C14:0) + Diphosphate | cytosol | - | WP_084155887.1 | -
Acyl-(acyl carrier protein):phosphate acyltransferase (C14:1) | H+ + Phosphate + Cis-tetradec-7-enoyl-[acyl-carrier protein] (n-C14:1) → Acyl carrier protein + Tetradecanoyl-phosphate (n-C14:1) | cytosol | - | WP_027966559.1 and WP_027966562.1 | -
Acyl-phosphate:glycerol-3-phosphate acyltransferase (C14:1) | Glycerol 3-phosphate + Tetradecanoyl-phosphate (n-C14:1) → 1-tetradec-7-enoyl-sn-glycerol 3-phosphate + H+ + Phosphate | cytosol | - | WP_035572574.1 | -
1-tetradec-7-enoyl-sn-glycerol 3-phosphate O-acyltransferase (n-C14:1) | 1-tetradec-7-enoyl-sn-glycerol 3-phosphate + Cis-tetradec-7-enoyl-[acyl-carrier protein] (n-C14:1) → Acyl carrier protein + 1,2-ditetradec-7-enoyl-sn-glycerol 3-phosphate | cytosol | 2.3.1.51 | WP_027966137.1 | -
CDP-diacylglycerol synthetase (n-C14:1) | CTP + H+ + 1,2-ditetradec-7-enoyl-sn-glycerol 3-phosphate → CDP-1,2-ditetradec-7-enoylglycerol + Diphosphate | cytosol | 2.7.7.41 | WP_027966377.1 | -
Phosphatidylglycerol synthase (n-C14:1) | CDP-1,2-ditetradec-7-enoylglycerol + Glycerol 3-phosphate → CMP + H+ + Phosphatidylglycerophosphate (ditetradec-7-enoyl, n-C14:1) | cytosol | - | WP_027966641.1 | -
Phosphatidylglycerol phosphate phosphatase (n-C14:1) | H2O + Phosphatidylglycerophosphate (ditetradec-7-enoyl, n-C14:1) → Phosphatidylglycerol (ditetradec-7-enoyl, n-C14:1) + Phosphate | cytosol | - | WP_027967124.1 | -
Phosphatidylserine syntase (n-C14:1) | CDP-1,2-ditetradec-7-enoylglycerol + L-Serine → CMP + H+ + Phosphatidylserine (ditetradec-7-enoyl, n-C14:1) | cytosol | - | - | -
Phosphatidylserine decarboxylase (n-C14:1) | H+ + Phosphatidylserine (ditetradec-7-enoyl, n-C14:1) → CO2 + Phosphatidylethanolamine (ditetradec-7-enoyl, n-C14:1) | cytosol | - | - | -
Phosphatidate phosphatase (n-C14:1) | H2O + 1,2-ditetradec-7-enoyl-sn-glycerol 3-phosphate → 1,2-Diacyl-sn-glycerol (ditetradec-7-enoyl, n-C14:1) + Phosphate | cytosol | - | - | -
Diacylglycerol kinase (n-C14:1) | 1,2-Diacyl-sn-glycerol (ditetradec-7-enoyl, n-C14:1) + ATP → ADP + H+ + 1,2-ditetradec-7-enoyl-sn-glycerol 3-phosphate | cytosol | - | WP_027965770.1 or WP_035572536.1 | -
Acylphosphatase (C14:1) | H2O + Tetradecanoyl-phosphate (n-C14:1) → 2 H+ + Phosphate + Tetradecenoate (n-C14:1) | cytosol | - | WP_027966906.1 | -
2-acyl-glycerophospho-ethanolamine acyltransferase (n-C14:1) | 2-Acyl-sn-glycero-3-phosphoethanolamine (n-C14:1) + ATP + Tetradecenoate (n-C14:1) → AMP + Phosphatidylethanolamine (ditetradec-7-enoyl, n-C14:1) + Diphosphate | cytosol | - | WP_084155887.1 | -
2-acyl-glycerophospho-glycerol acyltransferase (n-C14:1) | 2-Acyl-sn-glycero-3-phosphoglycerol (n-C14:1) + ATP + Tetradecenoate (n-C14:1) → AMP + Phosphatidylglycerol (ditetradec-7-enoyl, n-C14:1) + Diphosphate | cytosol | - | WP_084155887.1 | -
Acyl-(acyl carrier protein):phosphate acyltransferase (C16:0) | H+ + Palmitoyl-ACP (n-C16:0ACP) + Phosphate → Acyl carrier protein + Hexadecanoyl-phosphate (n-C16:0) | cytosol | - | WP_027966559.1 and WP_027966562.1 | -
Acyl-phosphate:glycerol-3-phosphate acyltransferase (C16:0) | Glycerol 3-phosphate + Hexadecanoyl-phosphate (n-C16:0) → 1-hexadecanoyl-sn-glycerol 3-phosphate + H+ + Phosphate | cytosol | - | WP_035572574.1 | -
1-hexadecanoyl-sn-glycerol 3-phosphate O-acyltransferase (n-C16:0) | 1-hexadecanoyl-sn-glycerol 3-phosphate + Palmitoyl-ACP (n-C16:0ACP) → Acyl carrier protein + 1,2-dihexadecanoyl-sn-glycerol 3-phosphate | cytosol | 2.3.1.51 | WP_027966137.1 or WP_051233867.1 or WP_051234005.1 | -
CDP-diacylglycerol synthetase (n-C16:0) | CTP + H+ + 1,2-dihexadecanoyl-sn-glycerol 3-phosphate → CDP-1,2-dihexadecanoylglycerol + Diphosphate | cytosol | 2.7.7.41 | WP_027965898.1 or WP_027966377.1 | -
CDPPT160 | CDP-1,2-dihexadecanoylglycerol + Myo-Inositol → CMP + H+ + Phosphatidyl 1D myo inositol | cytosol | - | - | -
Phosphatidylglycerol synthase (n-C16:0) | CDP-1,2-dihexadecanoylglycerol + Glycerol 3-phosphate → CMP + H+ + Phosphatidylglycerophosphate (dihexadecanoyl, n-C16:0) | cytosol | 2.7.8.5 | WP_027966641.1 | -
Phosphatidylglycerol phosphate phosphatase (n-C16:0) | H2O + Phosphatidylglycerophosphate (dihexadecanoyl, n-C16:0) → Phosphatidylglycerol (dihexadecanoyl, n-C16:0) + Phosphate | cytosol | 3.1.3.27 | WP_027967124.1 | -
Phosphatidylserine syntase (n-C16:0) | CDP-1,2-dihexadecanoylglycerol + L-Serine → CMP + H+ + Phosphatidylserine (dihexadecanoyl, n-C16:0) | cytosol | 2.7.8.8 | WP_027966182.1 | -
Phosphatidylserine decarboxylase (n-C16:0) | H+ + Phosphatidylserine (dihexadecanoyl, n-C16:0) → CO2 + Phosphatidylethanolamine (dihexadecanoyl, n-C16:0) | cytosol | 4.1.1.65 | WP_027966437.1 | -
Acylphosphatase (C16:0) | H2O + Hexadecanoyl-phosphate (n-C16:0) → 2 H+ + Hexadecanoate (n-C16:0) + Phosphate | cytosol | - | WP_027966906.1 | -
2-acyl-glycerophospho-ethanolamine acyltransferase (n-C16:0) | 2-Acyl-sn-glycero-3-phosphoethanolamine (n-C16:0) + ATP + Hexadecanoate (n-C16:0) → AMP + Phosphatidylethanolamine (dihexadecanoyl, n-C16:0) + Diphosphate | cytosol | 2.3.1.40 | WP_084155887.1 | -
2-acyl-glycerophospho-glycerol acyltransferase (n-C16:0) | 2-Acyl-sn-glycero-3-phosphoglycerol (n-C16:0) + ATP + Hexadecanoate (n-C16:0) → AMP + Phosphatidylglycerol (dihexadecanoyl, n-C16:0) + Diphosphate | cytosol | - | WP_084155887.1 | -
Acyl-(acyl carrier protein):phosphate acyltransferase (C16:1) | H+ + Cis-hexadec-9-enoyl-[acyl-carrier protein] (n-C16:1) + Phosphate → Acyl carrier protein + Hexadecanoyl-phosphate (n-C16:1) | cytosol | - | WP_027966559.1 and WP_027966562.1 | -
Acyl-phosphate:glycerol-3-phosphate acyltransferase (C16:1) | Glycerol 3-phosphate + Hexadecanoyl-phosphate (n-C16:1) → 1-hexadec-9-enoyl-sn-glycerol 3-phosphate + H+ + Phosphate | cytosol | - | WP_035572574.1 | -
1-hexadec-7-enoyl-sn-glycerol 3-phosphate O-acyltransferase (n-C16:1) | 1-hexadec-9-enoyl-sn-glycerol 3-phosphate + Cis-hexadec-9-enoyl-[acyl-carrier protein] (n-C16:1) → Acyl carrier protein + 1,2-dihexadec-9-enoyl-sn-glycerol 3-phosphate | cytosol | 2.3.1.51 | WP_027966137.1 or WP_051234005.1 | -
CDP-diacylglycerol synthetase (n-C16:1) | CTP + H+ + 1,2-dihexadec-9-enoyl-sn-glycerol 3-phosphate → CDP-1,2-dihexadec-9-enoylglycerol + Diphosphate | cytosol | 2.7.7.41 | WP_027965898.1 or WP_027966377.1 | -
Phosphatidylglycerol synthase (n-C16:1) | CDP-1,2-dihexadec-9-enoylglycerol + Glycerol 3-phosphate → CMP + H+ + Phosphatidylglycerophosphate (dihexadec-9-enoyl, n-C16:1) | cytosol | 2.7.8.5 | WP_027966641.1 | -
Phosphatidylglycerol phosphate phosphatase (n-C16:1) | H2O + Phosphatidylglycerophosphate (dihexadec-9-enoyl, n-C16:1) → Phosphatidylglycerol (dihexadec-9-enoyl, n-C16:1) + Phosphate | cytosol | 3.1.3.27 | WP_027967124.1 | -
Phosphatidylserine syntase (n-C16:1) | CDP-1,2-dihexadec-9-enoylglycerol + L-Serine → CMP + H+ + Phosphatidylserine (dihexadec-9-enoyl, n-C16:1) | cytosol | 2.7.8.8 | WP_027966182.1 | -
Phosphatidylserine decarboxylase (n-C16:1) | H+ + Phosphatidylserine (dihexadec-9-enoyl, n-C16:1) → CO2 + Phosphatidylethanolamine (dihexadec-9enoyl, n-C16:1) | cytosol | 4.1.1.65 | WP_027966437.1 | -
Phosphatidate phosphatase (n-C16:1) | H2O + 1,2-dihexadec-9-enoyl-sn-glycerol 3-phosphate → 1,2-Diacyl-sn-glycerol (dihexadec-9-enoyl, n-C16:1) + Phosphate | cytosol | - | - | -
Diacylglycerol kinase (n-C16:1) | 1,2-Diacyl-sn-glycerol (dihexadec-9-enoyl, n-C16:1) + ATP → ADP + H+ + 1,2-dihexadec-9-enoyl-sn-glycerol 3-phosphate | cytosol | - | WP_027965770.1 or WP_035572536.1 | -
Acylphosphatase (C16:1) | H2O + Hexadecanoyl-phosphate (n-C16:1) → 2 H+ + Hexadecenoate (n-C16:1) + Phosphate | cytosol | - | WP_027966906.1 | -
2-acyl-glycerophospho-ethanolamine acyltransferase (n-C16:1) | 2-Acyl-sn-glycero-3-phosphoethanolamine (n-C16:1) + ATP + Hexadecenoate (n-C16:1) → AMP + Phosphatidylethanolamine (dihexadec-9enoyl, n-C16:1) + Diphosphate | cytosol | - | WP_084155887.1 | -
2-acyl-glycerophospho-glycerol acyltransferase (n-C16:1) | 2-Acyl-sn-glycero-3-phosphoglycerol (n-C16:1) + ATP + Hexadecenoate (n-C16:1) → AMP + Phosphatidylglycerol (dihexadec-9-enoyl, n-C16:1) + Diphosphate | cytosol | - | WP_084155887.1 | -
Acyl-(acyl carrier protein):phosphate acyltransferase (C18:0) | H+ + Octadecanoyl-ACP (n-C18:0ACP) + Phosphate → Acyl carrier protein + Octadecanoyl-phosphate (n-C18:0) | cytosol | - | WP_027966559.1 and WP_027966562.1 | -
Acyl-phosphate:glycerol-3-phosphate acyltransferase (C18:0) | Glycerol 3-phosphate + Octadecanoyl-phosphate (n-C18:0) → 1-octadecanoyl-sn-glycerol 3-phosphate + H+ + Phosphate | cytosol | - | WP_035572574.1 | -
1-octadecanoyl-sn-glycerol 3-phosphate O-acyltransferase (n-C18:0) | 1-octadecanoyl-sn-glycerol 3-phosphate + Octadecanoyl-ACP (n-C18:0ACP) → Acyl carrier protein + 1,2-dioctadecanoyl-sn-glycerol 3-phosphate | cytosol | 2.3.1.51 | WP_027966137.1 or WP_051234005.1 | -
CDP-diacylglycerol synthetase (n-C18:0) | CTP + H+ + 1,2-dioctadecanoyl-sn-glycerol 3-phosphate → CDP-1,2-dioctadecanoylglycerol + Diphosphate | cytosol | 2.7.7.41 | WP_027965898.1 or WP_027966377.1 | -
Phosphatidylglycerol synthase (n-C18:0) | CDP-1,2-dioctadecanoylglycerol + Glycerol 3-phosphate → CMP + H+ + Phosphatidylglycerophosphate (dioctadecanoyl, n-C18:0) | cytosol | 2.7.8.5 | WP_027966641.1 | -
Phosphatidylglycerol phosphate phosphatase (n-C18:0) | H2O + Phosphatidylglycerophosphate (dioctadecanoyl, n-C18:0) → Phosphatidylglycerol (dioctadecanoyl, n-C18:0) + Phosphate | cytosol | 3.1.3.27 | WP_027967124.1 | -
Phosphatidylserine syntase (n-C18:0) | CDP-1,2-dioctadecanoylglycerol + L-Serine → CMP + H+ + Phosphatidylserine (dioctadecanoyl, n-C18:0) | cytosol | 2.7.8.8 | WP_027966182.1 | -
Phosphatidylserine decarboxylase (n-C18:0) | H+ + Phosphatidylserine (dioctadecanoyl, n-C18:0) → CO2 + Phosphatidylethanolamine (dioctadecanoyl, n-C18:0) | cytosol | 4.1.1.65 | WP_027966437.1 | -
Phosphatidate phosphatase (n-C18:0) | H2O + 1,2-dioctadecanoyl-sn-glycerol 3-phosphate → 1,2-Diacyl-sn-glycerol (dioctadecanoyl, n-C18:0) + Phosphate | cytosol | - | - | -
Diacylglycerol kinase (n-C18:0) | 1,2-Diacyl-sn-glycerol (dioctadecanoyl, n-C18:0) + ATP → ADP + H+ + 1,2-dioctadecanoyl-sn-glycerol 3-phosphate | cytosol | - | WP_027965770.1 or WP_035572536.1 | -
Acylphosphatase (C18:0) | H2O + Octadecanoyl-phosphate (n-C18:0) → 2 H+ + Octadecanoate (n-C18:0) + Phosphate | cytosol | - | WP_027966906.1 | -
2-acyl-glycerophospho-ethanolamine acyltransferase (n-C18:0) | 2-Acyl-sn-glycero-3-phosphoethanolamine (n-C18:0) + ATP + Octadecanoate (n-C18:0) → AMP + Phosphatidylethanolamine (dioctadecanoyl, n-C18:0) + Diphosphate | cytosol | 2.3.1.40 | WP_084155887.1 | -
2-acyl-glycerophospho-glycerol acyltransferase (n-C18:0) | 2-Acyl-sn-glycero-3-phosphoglycerol (n-C18:0) + ATP + Octadecanoate (n-C18:0) → AMP + Phosphatidylglycerol (dioctadecanoyl, n-C18:0) + Diphosphate | cytosol | - | WP_084155887.1 | -
Acyl-(acyl carrier protein):phosphate acyltransferase (C18:1) | H+ + Cis-octadec-11-enoyl-[acyl-carrier protein] (n-C18:1) + Phosphate → Acyl carrier protein + Octadecanoyl-phosphate (n-C18:1) | cytosol | - | WP_027966559.1 and WP_027966562.1 | -
Acyl-phosphate:glycerol-3-phosphate acyltransferase (C18:1) | Glycerol 3-phosphate + Octadecanoyl-phosphate (n-C18:1) → 1-octadec-11-enoyl-sn-glycerol 3-phosphate + H+ + Phosphate | cytosol | - | WP_035572574.1 | -
1-octadec-7-enoyl-sn-glycerol 3-phosphate O-acyltransferase (n-C18:1) | 1-octadec-11-enoyl-sn-glycerol 3-phosphate + Cis-octadec-11-enoyl-[acyl-carrier protein] (n-C18:1) → Acyl carrier protein + 1,2-dioctadec-11-enoyl-sn-glycerol 3-phosphate | cytosol | 2.3.1.51 | WP_027966137.1 or WP_051234005.1 | -
CDP-diacylglycerol synthetase (n-C18:1) | CTP + H+ + 1,2-dioctadec-11-enoyl-sn-glycerol 3-phosphate → CDP-1,2-dioctadec-11-enoylglycerol + Diphosphate | cytosol | 2.7.7.41 | WP_027965898.1 or WP_027966377.1 | -
Phosphatidylglycerol synthase (n-C18:1) | CDP-1,2-dioctadec-11-enoylglycerol + Glycerol 3-phosphate → CMP + H+ + Phosphatidylglycerophosphate (dioctadec-11-enoyl, n-C18:1) | cytosol | 2.7.8.5 | WP_027966641.1 | -
Phosphatidylglycerol phosphate phosphatase (n-C18:1) | H2O + Phosphatidylglycerophosphate (dioctadec-11-enoyl, n-C18:1) → Phosphatidylglycerol (dioctadec-11-enoyl, n-C18:1) + Phosphate | cytosol | 3.1.3.27 | WP_027967124.1 | -
Phosphatidylserine syntase (n-C18:1) | CDP-1,2-dioctadec-11-enoylglycerol + L-Serine → CMP + H+ + Phosphatidylserine (dioctadec-11-enoyl, n-C18:1) | cytosol | 2.7.8.8 | WP_027966182.1 | -
Phosphatidylserine decarboxylase (n-C18:1) | H+ + Phosphatidylserine (dioctadec-11-enoyl, n-C18:1) → CO2 + Phosphatidylethanolamine (dioctadec-11-enoyl, n-C18:1) | cytosol | 4.1.1.65 | WP_027966437.1 | -
Phosphatidate phosphatase (n-C18:1) | H2O + 1,2-dioctadec-11-enoyl-sn-glycerol 3-phosphate → 1,2-Diacyl-sn-glycerol (dioctadec-11-enoyl, n-C18:1) + Phosphate | cytosol | - | - | -
Diacylglycerol kinase (n-C18:1) | 1,2-Diacyl-sn-glycerol (dioctadec-11-enoyl, n-C18:1) + ATP → ADP + H+ + 1,2-dioctadec-11-enoyl-sn-glycerol 3-phosphate | cytosol | - | WP_027965770.1 or WP_035572536.1 | -
Acylphosphatase (C18:1) | H2O + Octadecanoyl-phosphate (n-C18:1) → 2 H+ + Octadecenoate (n-C18:1) + Phosphate | cytosol | - | WP_027966906.1 | -
2-acyl-glycerophospho-ethanolamine acyltransferase (n-C18:1) | 2-Acyl-sn-glycero-3-phosphoethanolamine (n-C18:1) + ATP + Octadecenoate (n-C18:1) → AMP + Phosphatidylethanolamine (dioctadec-11-enoyl, n-C18:1) + Diphosphate | cytosol | - | WP_084155887.1 | -
2-acyl-glycerophospho-glycerol acyltransferase (n-C18:1) | 2-Acyl-sn-glycero-3-phosphoglycerol (n-C18:1) + ATP + Octadecenoate (n-C18:1) → AMP + Phosphatidylglycerol (dioctadec-11-enoyl, n-C18:1) + Diphosphate | cytosol | - | WP_084155887.1 | -
Diacylglycerol kinase (n-C16:0) | 1,2-Diacyl-sn-glycerol (dihexadecanoyl, n-C16:0) + ATP → ADP + H+ + 1,2-dihexadecanoyl-sn-glycerol 3-phosphate | cytosol | 2.7.1.107 | WP_027965770.1 or WP_035572536.1 | -
Glycerophosphodiester phosphodiesterase (Glycerophosphocholine) | Sn-Glycero-3-phosphocholine + H2O → Choline + Glycerol 3-phosphate + H+ | cytosol | 3.1.4.46 | WP_027966865.1 or WP_084155803.1 | -
Glycerol-3-phosphate dehydrogenase (NAD) | Glycerol 3-phosphate + Nicotinamide adenine dinucleotide ⇌ Dihydroxyacetone phosphate + H+ + Nicotinamide adenine dinucleotide - reduced | cytosol | 1.1.1.94 | WP_027966861.1 | -
Glycerophosphodiester phosphodiesterase (Glycerophosphoethanolamine) | Sn-Glycero-3-phosphoethanolamine + H2O → Ethanolamine + Glycerol 3-phosphate + H+ | cytosol | 3.1.4.46 | WP_084155803.1 | -
Glycerophosphodiester phosphodiesterase (Glycerophosphoserine) | Glycerophosphoserine + H2O → Glycerol 3-phosphate + H+ + L-Serine | cytosol | 3.1.4.46 | WP_084155803.1 | -
Glycerophosphodiester phosphodiesterase (Glycerophosphoglycerol) | Glycerophosphoglycerol + H2O → Glycerol + Glycerol 3-phosphate + H+ | cytosol | 3.1.4.46 | WP_084155803.1 | -
Glycerophosphodiester phosphodiesterase (Glycerophosphoinositol) | Sn-Glycero-3-phospho-1-inositol + H2O → Glycerol 3-phosphate + H+ + Myo-Inositol | cytosol | 3.1.4.44 | WP_084155803.1 | -
Phosphatidylglycerol phosphate phosphatase (periplasm, n-C14:0) | H2O + Phosphatidylglycerophosphate (didodecanoyl, n-C12:0) → Phosphatidylglycerol (didodecanoyl, n-C12:0) + Phosphate | periplasm | 3.1.3.27 | WP_027967124.1 | -
Cardiolipin synthase (periplasmic, n-C12:0) | 2 Phosphatidylglycerol (didodecanoyl, n-C12:0) ⇌ Cardiolipin (tetradodecanoyl, n-C12:0) + Glycerol | periplasm | - | WP_027966454.1 or WP_027966910.1 | -
Cardiolipin hydrolase (periplasm, n-C12:0) | Cardiolipin (tetradodecanoyl, n-C12:0) + H2O → H+ + 1,2-didodecanoyl-sn-glycerol 3-phosphate + Phosphatidylglycerol (didodecanoyl, n-C12:0) | periplasm | - | - | -
Phospholipase A2 (phosphatidate, n-C12:0) (periplasm) | H2O + 1,2-didodecanoyl-sn-glycerol 3-phosphate → 1-dodecanoyl-sn-glycerol 3-phosphate + Dodecanoate (n-C12:0) + H+ | periplasm | 3.1.1.4 | WP_035573080.1 | -
Lysophospholipase L1 (2-acylglycerophosphotidate, n-C12:0) (periplasm) | 1-dodecanoyl-sn-glycerol 3-phosphate + H2O → Dodecanoate (n-C12:0) + Glycerol 3-phosphate + H+ | periplasm | 3.1.1.5 | WP_051234234.1 | -
Phospholipase A1 (phosphatidylglycerol, n-C12:0) (periplasm) | H2O + Phosphatidylglycerol (didodecanoyl, n-C12:0) → 2-Acyl-sn-glycero-3-phosphoglycerol (n-C12:0) + Dodecanoate (n-C12:0) + H+ | periplasm | - | WP_035573080.1 | -
Phospholipase A2 (phosphatidylglycerol, n-C12:0) (periplasm) | H2O + Phosphatidylglycerol (didodecanoyl, n-C12:0) → 1-Acyl-sn-glycero-3-phosphoglycerol (n-C12:0) + Dodecanoate (n-C12:0) + H+ | periplasm | - | WP_035573080.1 | -
Lysophospholipase L1 (2-acylglycerophosphoglycerol, n-C12:0) (periplasm) | 1-Acyl-sn-glycero-3-phosphoglycerol (n-C12:0) + H2O → Dodecanoate (n-C12:0) + Glycerophosphoglycerol + H+ | periplasm | - | WP_051234234.1 | -
Cardiolipin synthase (periplasmic, n-C14:0) | 2 Phosphatidylglycerol (ditetradecanoyl, n-C14:0) ⇌ Cardiolipin (tetratetradecanoyl, n-C14:0) + Glycerol | periplasm | - | WP_027966454.1 | -
Cardiolipin hydrolase (periplasm, n-C14:0) | Cardiolipin (tetratetradecanoyl, n-C14:0) + H2O → H+ + 1,2-ditetradecanoyl-sn-glycerol 3-phosphate + Phosphatidylglycerol (ditetradecanoyl, n-C14:0) | periplasm | - | - | -
Phospholipase A2 (phosphatidate, n-C14:0) (periplasm) | H2O + 1,2-ditetradecanoyl-sn-glycerol 3-phosphate → 1-tetradecanoyl-sn-glycerol 3-phosphate + H+ + Tetradecanoate (n-C14:0) | periplasm | 3.1.1.4 | WP_035573080.1 | -
Lysophospholipase L1 (2-acylglycerophosphotidate, n-C14:0) (periplasm) | 1-tetradecanoyl-sn-glycerol 3-phosphate + H2O → Glycerol 3-phosphate + H+ + Tetradecanoate (n-C14:0) | periplasm | 3.1.1.5 | WP_051234234.1 | -
Phospholipase A1 (phosphatidylglycerol, n-C14:0) (periplasm) | H2O + Phosphatidylglycerol (ditetradecanoyl, n-C14:0) → 2-Acyl-sn-glycero-3-phosphoglycerol (n-C14:0) + H+ + Tetradecanoate (n-C14:0) | periplasm | - | WP_035573080.1 | -
Phospholipase A2 (phosphatidylglycerol, n-C14:0) (periplasm) | H2O + Phosphatidylglycerol (ditetradecanoyl, n-C14:0) → 1-Acyl-sn-glycero-3-phosphoglycerol (n-C14:0) + H+ + Tetradecanoate (n-C14:0) | periplasm | - | WP_035573080.1 | -
Lysophospholipase L1 (2-acylglycerophosphoglycerol, n-C14:0) (periplasm) | 1-Acyl-sn-glycero-3-phosphoglycerol (n-C14:0) + H2O → Glycerophosphoglycerol + H+ + Tetradecanoate (n-C14:0) | periplasm | - | WP_051234234.1 | -
Cardiolipin synthase (periplasmic, n-C14:1) | 2 Phosphatidylglycerol (ditetradec-7-enoyl, n-C14:1) ⇌ Cardiolipin (tetratetradec-7-enoyl, n-C14:1) + Glycerol | periplasm | - | WP_027966454.1 | -
Cardiolipin hydrolase (periplasm, n-C14:1) | Cardiolipin (tetratetradec-7-enoyl, n-C14:1) + H2O → H+ + 1,2-ditetradec-7-enoyl-sn-glycerol 3-phosphate + Phosphatidylglycerol (ditetradec-7-enoyl, n-C14:1) | periplasm | - | - | -
Phospholipase A2 (phosphatidate, n-C14:1) (periplasm) | H2O + 1,2-ditetradec-7-enoyl-sn-glycerol 3-phosphate → 1-tetradec-7-enoyl-sn-glycerol 3-phosphate + H+ + Tetradecenoate (n-C14:1) | periplasm | 3.1.1.4 | WP_035573080.1 | -
Lysophospholipase L1 (2-acylglycerophosphotidate, n-C14:1) (periplasm) | 1-tetradec-7-enoyl-sn-glycerol 3-phosphate + H2O → Glycerol 3-phosphate + H+ + Tetradecenoate (n-C14:1) | periplasm | 3.1.1.5 | WP_051234234.1 | -
Phospholipase A1 (phosphatidylglycerol, n-C14:1) (periplasm) | H2O + Phosphatidylglycerol (ditetradec-7-enoyl, n-C14:1) → 2-Acyl-sn-glycero-3-phosphoglycerol (n-C14:1) + H+ + Tetradecenoate (n-C14:1) | periplasm | - | WP_035573080.1 | -
Phospholipase A2 (phosphatidylglycerol, n-C14:1) (periplasm) | H2O + Phosphatidylglycerol (ditetradec-7-enoyl, n-C14:1) → 1-Acyl-sn-glycero-3-phosphoglycerol (n-C14:1) + H+ + Tetradecenoate (n-C14:1) | periplasm | - | WP_035573080.1 | -
Lysophospholipase L1 (2-acylglycerophosphoglycerol, n-C14:1) (periplasm) | 1-Acyl-sn-glycero-3-phosphoglycerol (n-C14:1) + H2O → Glycerophosphoglycerol + H+ + Tetradecenoate (n-C14:1) | periplasm | - | WP_051234234.1 | -
Cardiolipin synthase (periplasmic, n-C16:0) | 2 Phosphatidylglycerol (dihexadecanoyl, n-C16:0) ⇌ Cardiolipin (tetrahexadecanoyl, n-C16:0) + Glycerol | periplasm | - | WP_027966454.1 or WP_027966910.1 | -
Cardiolipin hydrolase (periplasm, n-C16:0) | Cardiolipin (tetrahexadecanoyl, n-C16:0) + H2O → H+ + 1,2-dihexadecanoyl-sn-glycerol 3-phosphate + Phosphatidylglycerol (dihexadecanoyl, n-C16:0) | periplasm | - | - | -
Phospholipase A2 (phosphatidate, n-C16:0) (periplasm) | H2O + 1,2-dihexadecanoyl-sn-glycerol 3-phosphate → 1-hexadecanoyl-sn-glycerol 3-phosphate + H+ + Hexadecanoate (n-C16:0) | periplasm | 3.1.1.4 | WP_035573080.1 | -
Lysophospholipase L1 (2-acylglycerophosphotidate, n-C16:0) (periplasm) | 1-hexadecanoyl-sn-glycerol 3-phosphate + H2O → Glycerol 3-phosphate + H+ + Hexadecanoate (n-C16:0) | periplasm | 3.1.1.5 | WP_051234234.1 | -
Phospholipase A1 (phosphatidylglycerol, n-C16:0) (periplasm) | H2O + Phosphatidylglycerol (dihexadecanoyl, n-C16:0) → 2-Acyl-sn-glycero-3-phosphoglycerol (n-C16:0) + H+ + Hexadecanoate (n-C16:0) | periplasm | - | WP_035573080.1 | -
Phospholipase A2 (phosphatidylglycerol, n-C16:0) (periplasm) | H2O + Phosphatidylglycerol (dihexadecanoyl, n-C16:0) → 1-Acyl-sn-glycero-3-phosphoglycerol (n-C16:0) + H+ + Hexadecanoate (n-C16:0) | periplasm | - | WP_035573080.1 | -
Lysophospholipase L1 (2-acylglycerophosphoglycerol, n-C16:0) (periplasm) | 1-Acyl-sn-glycero-3-phosphoglycerol (n-C16:0) + H2O → Glycerophosphoglycerol + H+ + Hexadecanoate (n-C16:0) | periplasm | - | WP_051234234.1 | -
Cardiolipin synthase (periplasmic, n-C16:1) | 2 Phosphatidylglycerol (dihexadec-9-enoyl, n-C16:1) ⇌ Cardiolipin (tetrahexadec-9-enoyl, n-C16:1) + Glycerol | periplasm | - | WP_027966454.1 or WP_027966910.1 | -
Cardiolipin hydrolase (periplasm, n-C16:1) | Cardiolipin (tetrahexadec-9-enoyl, n-C16:1) + H2O → H+ + 1,2-dihexadec-9-enoyl-sn-glycerol 3-phosphate + Phosphatidylglycerol (dihexadec-9-enoyl, n-C16:1) | periplasm | - | - | -
Phospholipase A2 (phosphatidate, n-C16:1) (periplasm) | H2O + 1,2-dihexadec-9-enoyl-sn-glycerol 3-phosphate → 1-hexadec-9-enoyl-sn-glycerol 3-phosphate + H+ + Hexadecenoate (n-C16:1) | periplasm | - | WP_035573080.1 | -
Lysophospholipase L1 (2-acylglycerophosphotidate, n-C16:1) (periplasm) | 1-hexadec-9-enoyl-sn-glycerol 3-phosphate + H2O → Glycerol 3-phosphate + H+ + Hexadecenoate (n-C16:1) | periplasm | - | WP_051234234.1 | -
Phospholipase A1 (phosphatidylglycerol, n-C16:1) (periplasm) | H2O + Phosphatidylglycerol (dihexadec-9-enoyl, n-C16:1) → 2-Acyl-sn-glycero-3-phosphoglycerol (n-C16:1) + H+ + Hexadecenoate (n-C16:1) | periplasm | - | WP_035573080.1 | -
Phospholipase A2 (phosphatidylglycerol, n-C16:1) (periplasm) | H2O + Phosphatidylglycerol (dihexadec-9-enoyl, n-C16:1) → 1-Acyl-sn-glycero-3-phosphoglycerol (n-C16:1) + H+ + Hexadecenoate (n-C16:1) | periplasm | - | WP_035573080.1 | -
Lysophospholipase L1 (2-acylglycerophosphoglycerol, n-C16:1) (periplasm) | 1-Acyl-sn-glycero-3-phosphoglycerol (n-C16:1) + H2O → Glycerophosphoglycerol + H+ + Hexadecenoate (n-C16:1) | periplasm | - | WP_051234234.1 | -
Cardiolipin synthase (periplasmic, n-C18:0) | 2 Phosphatidylglycerol (dioctadecanoyl, n-C18:0) ⇌ Cardiolipin (tetraoctadecanoyl, n-C18:0) + Glycerol | periplasm | - | WP_027966454.1 or WP_027966910.1 | -
Cardiolipin hydrolase (periplasm, n-C18:0) | Cardiolipin (tetraoctadecanoyl, n-C18:0) + H2O → H+ + 1,2-dioctadecanoyl-sn-glycerol 3-phosphate + Phosphatidylglycerol (dioctadecanoyl, n-C18:0) | periplasm | - | - | -
Phospholipase A2 (phosphatidate, n-C18:0) (periplasm) | H2O + 1,2-dioctadecanoyl-sn-glycerol 3-phosphate → 1-octadecanoyl-sn-glycerol 3-phosphate + H+ + Octadecanoate (n-C18:0) | periplasm | 3.1.1.4 | WP_035573080.1 | -
Lysophospholipase L1 (2-acylglycerophosphotidate, n-C18:0) (periplasm) | 1-octadecanoyl-sn-glycerol 3-phosphate + H2O → Glycerol 3-phosphate + H+ + Octadecanoate (n-C18:0) | periplasm | 3.1.1.5 | WP_051234234.1 | -
Phospholipase A1 (phosphatidylglycerol, n-C18:0) (periplasm) | H2O + Phosphatidylglycerol (dioctadecanoyl, n-C18:0) → 2-Acyl-sn-glycero-3-phosphoglycerol (n-C18:0) + H+ + Octadecanoate (n-C18:0) | periplasm | - | WP_035573080.1 | -
Phospholipase A2 (phosphatidylglycerol, n-C18:0) (periplasm) | H2O + Phosphatidylglycerol (dioctadecanoyl, n-C18:0) → 1-Acyl-sn-glycero-3-phosphoglycerol (n-C18:0) + H+ + Octadecanoate (n-C18:0) | periplasm | - | WP_035573080.1 | -
Lysophospholipase L1 (2-acylglycerophosphoglycerol, n-C18:0) (periplasm) | 1-Acyl-sn-glycero-3-phosphoglycerol (n-C18:0) + H2O → Glycerophosphoglycerol + H+ + Octadecanoate (n-C18:0) | periplasm | - | WP_051234234.1 | -
Cardiolipin synthase (periplasmic, n-C18:1) | 2 Phosphatidylglycerol (dioctadec-11-enoyl, n-C18:1) ⇌ Cardiolipin (tetraoctadec-11-enoyl, n-C18:1) + Glycerol | periplasm | - | WP_027966454.1 or WP_027966910.1 | -
Cardiolipin hydrolase (periplasm, n-C18:1) | Cardiolipin (tetraoctadec-11-enoyl, n-C18:1) + H2O → H+ + 1,2-dioctadec-11-enoyl-sn-glycerol 3-phosphate + Phosphatidylglycerol (dioctadec-11-enoyl, n-C18:1) | periplasm | - | - | -
Phospholipase A2 (phosphatidate, n-C18:1) (periplasm) | H2O + 1,2-dioctadec-11-enoyl-sn-glycerol 3-phosphate → 1-octadec-11-enoyl-sn-glycerol 3-phosphate + H+ + Octadecenoate (n-C18:1) | periplasm | - | WP_035573080.1 | -
Lysophospholipase L1 (2-acylglycerophosphotidate, n-C18:1) (periplasm) | 1-octadec-11-enoyl-sn-glycerol 3-phosphate + H2O → Glycerol 3-phosphate + H+ + Octadecenoate (n-C18:1) | periplasm | - | WP_051234234.1 | -
Phospholipase A1 (phosphatidylglycerol, n-C18:1) (periplasm) | H2O + Phosphatidylglycerol (dioctadec-11-enoyl, n-C18:1) → 2-Acyl-sn-glycero-3-phosphoglycerol (n-C18:1) + H+ + Octadecenoate (n-C18:1) | periplasm | - | WP_035573080.1 | -
Phospholipase A2 (phosphatidylglycerol, n-C18:1) (periplasm) | H2O + Phosphatidylglycerol (dioctadec-11-enoyl, n-C18:1) → 1-Acyl-sn-glycero-3-phosphoglycerol (n-C18:1) + H+ + Octadecenoate (n-C18:1) | periplasm | - | WP_035573080.1 | -
Lysophospholipase L1 (2-acylglycerophosphoglycerol, n-C18:1) (periplasm) | 1-Acyl-sn-glycero-3-phosphoglycerol (n-C18:1) + H2O → Glycerophosphoglycerol + H+ + Octadecenoate (n-C18:1) | periplasm | - | WP_051234234.1 | -
Phosphatidylglycerol phosphate phosphatase (periplasm, n-C14:0) | H2O + Phosphatidylglycerophosphate (ditetradecanoyl, n-C14:0) → Phosphatidylglycerol (ditetradecanoyl, n-C14:0) + Phosphate | periplasm | - | WP_027967124.1 | -
Phosphatidylglycerol phosphate phosphatase (periplasm, n-C14:1) | H2O + Phosphatidylglycerophosphate (ditetradec-7-enoyl, n-C14:1) → Phosphatidylglycerol (ditetradec-7-enoyl, n-C14:1) + Phosphate | periplasm | - | WP_027967124.1 | -
Phosphatidylglycerol phosphate phosphatase (periplasm, n-C16:0) | H2O + Phosphatidylglycerophosphate (dihexadecanoyl, n-C16:0) → Phosphatidylglycerol (dihexadecanoyl, n-C16:0) + Phosphate | periplasm | 3.1.3.27 | WP_027967124.1 | -
Phosphatidylglycerol phosphate phosphatase (periplasm, n-C16:1) | H2O + Phosphatidylglycerophosphate (dihexadec-9-enoyl, n-C16:1) → Phosphatidylglycerol (dihexadec-9-enoyl, n-C16:1) + Phosphate | periplasm | 3.1.3.27 | WP_027967124.1 | -
Phosphatidylglycerol phosphate phosphatase (periplasm, n-C18:0) | H2O + Phosphatidylglycerophosphate (dioctadecanoyl, n-C18:0) → Phosphatidylglycerol (dioctadecanoyl, n-C18:0) + Phosphate | periplasm | 3.1.3.27 | WP_027967124.1 | -
Phosphatidylglycerol phosphate phosphatase (periplasm, n-C18:1) | H2O + Phosphatidylglycerophosphate (dioctadec-11-enoyl, n-C18:1) → Phosphatidylglycerol (dioctadec-11-enoyl, n-C18:1) + Phosphate | periplasm | 3.1.3.27 | WP_027967124.1 | -
Phospholipase A1 (phosphatidylethanolamine, n-C12:0) (periplasm) | H2O + Phosphatidylethanolamine (didodecanoyl, n-C12:0) → 2-Acyl-sn-glycero-3-phosphoethanolamine (n-C12:0) + Dodecanoate (n-C12:0) + H+ | periplasm | - | WP_035573080.1 | -
Phospholipase A1 (phosphatidylethanolamine, n-C14:0) (periplasm) | H2O + Phosphatidylethanolamine (ditetradecanoyl, n-C14:0) → 2-Acyl-sn-glycero-3-phosphoethanolamine (n-C14:0) + H+ + Tetradecanoate (n-C14:0) | periplasm | - | WP_035573080.1 | -
Phospholipase A1 (phosphatidylethanolamine, n-C14:1) (periplasm) | H2O + Phosphatidylethanolamine (ditetradec-7-enoyl, n-C14:1) → 2-Acyl-sn-glycero-3-phosphoethanolamine (n-C14:1) + H+ + Tetradecenoate (n-C14:1) | periplasm | - | WP_035573080.1 | -
Phospholipase A1 (phosphatidylethanolamine, n-C16:0) (periplasm) | H2O + Phosphatidylethanolamine (dihexadecanoyl, n-C16:0) → 2-Acyl-sn-glycero-3-phosphoethanolamine (n-C16:0) + H+ + Hexadecanoate (n-C16:0) | periplasm | 3.1.1.32 | WP_035573080.1 | -
Phospholipase A1 (phosphatidylethanolamine, n-C16:1) (periplasm) | H2O + Phosphatidylethanolamine (dihexadec-9enoyl, n-C16:1) → 2-Acyl-sn-glycero-3-phosphoethanolamine (n-C16:1) + H+ + Hexadecenoate (n-C16:1) | periplasm | - | WP_035573080.1 | -
Phospholipase A1 (phosphatidylethanolamine, n-C18:0) (periplasm) | H2O + Phosphatidylethanolamine (dioctadecanoyl, n-C18:0) → 2-Acyl-sn-glycero-3-phosphoethanolamine (n-C18:0) + H+ + Octadecanoate (n-C18:0) | periplasm | 3.1.1.32 | WP_035573080.1 | -
Phospholipase A1 (phosphatidylethanolamine, n-C18:1) (periplasm) | H2O + Phosphatidylethanolamine (dioctadec-11-enoyl, n-C18:1) → 2-Acyl-sn-glycero-3-phosphoethanolamine (n-C18:1) + H+ + Octadecenoate (n-C18:1) | periplasm | - | WP_035573080.1 | -
Phospholipase A2 (phosphatidylethanolamine, n-C12:0) (periplasm) | H2O + Phosphatidylethanolamine (didodecanoyl, n-C12:0) → 1-Acyl-sn-glycero-3-phosphoethanolamine (n-C12:0) + Dodecanoate (n-C12:0) + H+ | periplasm | - | WP_035573080.1 | -
Lysophospholipase L1 (2-acylglycerophosphoethanolamine, n-C12:0) (periplasm) | 1-Acyl-sn-glycero-3-phosphoethanolamine (n-C12:0) + H2O → Dodecanoate (n-C12:0) + Sn-Glycero-3-phosphoethanolamine + H+ | periplasm | - | WP_051234234.1 | -
Phospholipase A2 (phosphatidylethanolamine, n-C14:0) (periplasm) | H2O + Phosphatidylethanolamine (ditetradecanoyl, n-C14:0) → 1-Acyl-sn-glycero-3-phosphoethanolamine (n-C14:0) + H+ + Tetradecanoate (n-C14:0) | periplasm | - | WP_035573080.1 | -
Lysophospholipase L1 (2-acylglycerophosphoethanolamine, n-C14:0) (periplasm) | 1-Acyl-sn-glycero-3-phosphoethanolamine (n-C14:0) + H2O → Sn-Glycero-3-phosphoethanolamine + H+ + Tetradecanoate (n-C14:0) | periplasm | - | WP_051234234.1 | -
Phospholipase A2 (phosphatidylethanolamine, n-C14:1) (periplasm) | H2O + Phosphatidylethanolamine (ditetradec-7-enoyl, n-C14:1) → 1-Acyl-sn-glycero-3-phosphoethanolamine (n-C14:1) + H+ + Tetradecenoate (n-C14:1) | periplasm | - | WP_035573080.1 | -
Lysophospholipase L1 (2-acylglycerophosphoethanolamine, n-C14:1) (periplasm) | 1-Acyl-sn-glycero-3-phosphoethanolamine (n-C14:1) + H2O → Sn-Glycero-3-phosphoethanolamine + H+ + Tetradecenoate (n-C14:1) | periplasm | - | WP_051234234.1 | -
Phospholipase A2 (phosphatidylethanolamine, n-C16:0) (periplasm) | H2O + Phosphatidylethanolamine (dihexadecanoyl, n-C16:0) → 1-Acyl-sn-glycero-3-phosphoethanolamine (n-C16:0) + H+ + Hexadecanoate (n-C16:0) | periplasm | - | WP_035573080.1 | -
Lysophospholipase L1 (2-acylglycerophosphoethanolamine, n-C16:0) (periplasm) | 1-Acyl-sn-glycero-3-phosphoethanolamine (n-C16:0) + H2O → Sn-Glycero-3-phosphoethanolamine + H+ + Hexadecanoate (n-C16:0) | periplasm | - | WP_051234234.1 | -
Phospholipase A2 (phosphatidylethanolamine, n-C16:1) (periplasm) | H2O + Phosphatidylethanolamine (dihexadec-9enoyl, n-C16:1) → 1-Acyl-sn-glycero-3-phosphoethanolamine (n-C16:1) + H+ + Hexadecenoate (n-C16:1) | periplasm | - | WP_035573080.1 | -
Lysophospholipase L1 (2-acylglycerophosphoethanolamine, n-C16:1) (periplasm) | 1-Acyl-sn-glycero-3-phosphoethanolamine (n-C16:1) + H2O → Sn-Glycero-3-phosphoethanolamine + H+ + Hexadecenoate (n-C16:1) | periplasm | - | WP_051234234.1 | -
Phospholipase A2 (phosphatidylethanolamine, n-C18:0) (periplasm) | H2O + Phosphatidylethanolamine (dioctadecanoyl, n-C18:0) → 1-Acyl-sn-glycero-3-phosphoethanolamine (n-C18:0) + H+ + Octadecanoate (n-C18:0) | periplasm | - | WP_035573080.1 | -
Lysophospholipase L1 (2-acylglycerophosphoethanolamine, n-C18:0) (periplasm) | 1-Acyl-sn-glycero-3-phosphoethanolamine (n-C18:0) + H2O → Sn-Glycero-3-phosphoethanolamine + H+ + Octadecanoate (n-C18:0) | periplasm | - | WP_051234234.1 | -
Phospholipase A2 (phosphatidylethanolamine, n-C18:1) (periplasm) | H2O + Phosphatidylethanolamine (dioctadec-11-enoyl, n-C18:1) → 1-Acyl-sn-glycero-3-phosphoethanolamine (n-C18:1) + H+ + Octadecenoate (n-C18:1) | periplasm | - | WP_035573080.1 | -
Lysophospholipase L1 (2-acylglycerophosphoethanolamine, n-C18:1) (periplasm) | 1-Acyl-sn-glycero-3-phosphoethanolamine (n-C18:1) + H2O → Sn-Glycero-3-phosphoethanolamine + H+ + Octadecenoate (n-C18:1) | periplasm | - | WP_051234234.1 | -

Genes: WP_084155887.1, WP_027966559.1, WP_027966562.1, WP_027966137.1, WP_051234005.1, WP_051233867.1, WP_035572574.1, WP_027966906.1, WP_027966454.1, WP_027966910.1, WP_027965770.1, WP_035572536.1, WP_027965898.1, WP_027966377.1, WP_027966861.1, WP_027966865.1, WP_084155803.1, WP_051234234.1, WP_027967124.1, WP_027966641.1, WP_035573080.1, WP_027966437.1, WP_027966182.1

Subsystem: Glycerophospholipid metabolism